# Caffeine metabolism - Prionailurus bengalensis (leopard cat)
KEGG pathway pbg00232
Organism: Prionailurus bengalensis (leopard cat) (Eukaryotes > Animals > Mammals > Carnivora)
Genes are placed on KEGG's reference pathway by orthology. The organism may not use every step.
Class: Metabolism > Biosynthesis of other secondary metabolites

## Reactions
  Caffeine => 1,7-Dimethylxanthine. Caffeine + NADPH + Oxygen + H+ <=> 1,7-Dimethylxanthine + NADP+ + Formaldehyde + H2O (R07939, EC 1.14.14.1). Catalysed by cytochrome P450 family 1 subfamily A2: 122468422.
  1-Methylxanthine => 1-Methyluric acid. 1-Methylxanthine + H2O + Oxygen <=> 1-Methyluric acid + Hydrogen peroxide (R07942, EC 1.17.3.2). Catalysed by xanthine dehydrogenase/oxidase: XDH (122497284).
  1,3,7-Trimethyluric acid => 3,6,8-Trimethylallantoin. 1,3,7-Trimethyluric acid + Oxygen + 2 H2O <=> 3,6,8-Trimethylallantoin + CO2 + Hydrogen peroxide (R07981, EC 1.7.3.3). Catalysed by urate oxidase: 122480700.
  1,7-Dimethylxanthine <=> 5-Acetylamino-6-formylamino-3-methyluracil (R07940, EC 2.3.1.5). Catalysed by arylamine N-acetyltransferase: 122472729.
  1,7-Dimethylxanthine <=> 1-Methylxanthine (R07943, EC 1.14.14.1). Catalysed by cytochrome P450 family 1 subfamily A2: 122468422.
  1,7-Dimethylxanthine <=> 1,7-Dimethyluric acid (R07945, EC 1.14.14.1). Catalysed by cytochrome P450 family 1 subfamily A2: 122468422.
  1,7-Dimethylxanthine => 1,7-Dimethyluric acid. 1,7-Dimethylxanthine + Oxygen + H2O <=> 1,7-Dimethyluric acid + Hydrogen peroxide (R07977, EC 1.17.3.2). Catalysed by xanthine dehydrogenase/oxidase: XDH.
  Theobromine => 3,7-Dimethyluric acid. Theobromine + H2O + Oxygen <=> 3,7-Dimethyluric acid + Hydrogen peroxide (R07978, EC 1.17.3.2). Catalysed by xanthine dehydrogenase/oxidase: XDH.
  7-Methylxanthine => 7-Methyluric acid. 7-Methylxanthine + Oxygen + H2O <=> 7-Methyluric acid + Hydrogen peroxide (R07979, EC 1.17.3.2). Catalysed by xanthine dehydrogenase/oxidase: XDH.
